A KEGG organism pathway
Organism: Streptomyces malaysiensis HNM0141 (Prokaryotes > Bacteria > Actinomycetota > Streptomyces)
Genes are placed on KEGG's reference pathway by orthology. The organism may not use every step.

Reactions:
  alpha-Aminopropiononitrile => Alanine. alpha-Aminopropiononitrile + 2 H2O <=> Alanine + Ammonia (R03542, EC 3.5.5.1). Catalysed by nitrilase: I1A49_45110.
  gamma-Amino-gamma-cyanobutanoate => Glutamate. gamma-Amino-gamma-cyanobutanoate + 2 H2O <=> Glutamate + Ammonia (R01887, EC 3.5.5.1). Catalysed by nitrilase: I1A49_45110.
  L-Asparagine => L-Aspartate. L-Asparagine + H2O <=> L-Aspartate + Ammonia (R00485, EC 3.5.1.1). Catalysed by L-asparaginase: I1A49_38340.
  3-Cyano-L-alanine => gamma-Glutamyl-beta-cyanoalanine. 3-Cyano-L-alanine + L-Glutamate <=> gamma-Glutamyl-beta-cyanoalanine + H2O (R03970, EC 2.3.2.2). Catalysed by gamma-glutamyltranspeptidase / glutathione hydrolase: I1A49_00655, I1A49_28025, ggt (I1A49_34195).
  3-Aminopropiononitrile => gamma-Glutamyl-beta-aminopropiononitrile. 3-Aminopropiononitrile + L-Glutamate <=> gamma-Glutamyl-beta-aminopropiononitrile + H2O (R03971, EC 2.3.2.2). Catalysed by gamma-glutamyltranspeptidase / glutathione hydrolase: I1A49_00655, I1A49_28025, ggt.
  Dhurrin => (S)-4-Hydroxymandelonitrile. Dhurrin + H2O <=> (S)-4-Hydroxymandelonitrile + beta-D-Glucose (R10035, EC 3.2.1.21). Catalysed by beta-glucosidase: I1A49_01825, I1A49_04955, I1A49_37370, I1A49_39795; beta-glucosidase: I1A49_18170, I1A49_39720.
  Glycine <=> L-Serine. 5,10-Methylenetetrahydrofolate + Glycine + H2O <=> Tetrahydrofolate + L-Serine (R00945, EC 2.1.2.1). Catalysed by glycine hydroxymethyltransferase: I1A49_03410, I1A49_20370, I1A49_30215, I1A49_30860.
  Prunasin => Mandelonitrile. Prunasin + H2O <=> Mandelonitrile + D-Glucose (R02558, EC 3.2.1.21). Catalysed by beta-glucosidase: I1A49_01825, I1A49_04955, I1A49_37370, I1A49_39795; beta-glucosidase: I1A49_18170, I1A49_39720.
  Amygdalin => Prunasin. Prunasin + D-Glucose <=> Amygdalin + H2O (R02985, EC 3.2.1.21). Catalysed by beta-glucosidase: I1A49_01825, I1A49_04955, I1A49_37370, I1A49_39795; beta-glucosidase: I1A49_18170, I1A49_39720.
  Lotaustralin => (2R)-2-Hydroxy-2-methylbutanenitrile. Lotaustralin + H2O <=> (2R)-2-Hydroxy-2-methylbutanenitrile + beta-D-Glucose (R10039, EC 3.2.1.21). Catalysed by beta-glucosidase: I1A49_01825, I1A49_04955, I1A49_37370, I1A49_39795; beta-glucosidase: I1A49_18170, I1A49_39720.
  Linamarin => Acetone cyanohydrin. Linamarin + H2O <=> Acetone cyanohydrin + beta-D-Glucose (R10040, EC 3.2.1.21). Catalysed by beta-glucosidase: I1A49_01825, I1A49_04955, I1A49_37370, I1A49_39795; beta-glucosidase: I1A49_18170, I1A49_39720.

This pathway is Cyanoamino acid metabolism - Streptomyces malaysiensis HNM0141.
KEGG pathway ssoi00460
Class: Metabolism > Metabolism of other amino acids
